ecModel_batch_curated (Yeast-Species-GEMs, ec_Naumovozyma_castellii_GEM): Glutathione metabolism
Organism: Naumovozyma castellii
57 reactions and 24 genes.

- ATP + L-cysteine + L-glutamate → ADP + H+ + L-gamma-glutamyl-L-cysteine + phosphate in the cytoplasm. gamma-glutamylcysteine synthetase (EC 6.3.2.2), encoded by G0VAC7_NAUCC.
- ATP + L-gamma-glutamyl-L-cysteine + L-glycine + 2.1368e-05 prot_G0VJN2 → ADP + glutathione + H+ + phosphate in the cytoplasm. glutathione synthetase (No1), encoded by G0VJN2_NAUCC.
- glutathione + L-alanine → L-cysteinylglycine + L-gamma-glutamyl-L-alanine in the cytoplasm. g-glutamyltransferase (EC 2.3.2.2, 3.4.19.13), encoded by G0VEA0_NAUCC.
- 2 glutathione + hydrogen peroxide → glutathione disulfide + 2 H2O in the cytoplasm. glutathione peridoxase (EC 1.11.1.15, 1.11.1.9), encoded by G0VAU4_NAUCC or G0VHY9_NAUCC or NCAS0F00650 [G0VGC9_NAUCC] or G0VAU4_NAUCC.
- glutathione disulfide + 2 H2O → 2 glutathione + hydrogen peroxide in the cytoplasm. glutathione peridoxase (reversible) (EC 1.11.1.15, 1.11.1.9), encoded by G0VAU4_NAUCC or G0VHY9_NAUCC or NCAS0F00650 [G0VGC9_NAUCC] or G0VAU4_NAUCC.
- glutathione disulfide + H+ + NADPH → pmet_r_0481 in the cytoplasm. glutathione oxidoreductase (arm), encoded by (G0V9Z6_NAUCC and G0VCH6_NAUCC) or (G0VAU4_NAUCC and G0VCH6_NAUCC) or (G0VAU4_NAUCC and G0VCH6_NAUCC).
- pmet_r_0481 + 3.0864e-07 prot_G0V9Z6 + 3.0864e-07 prot_G0VCH6 → 2 glutathione + NADP(+) in the cytoplasm. glutathione oxidoreductase (No1), encoded by G0V9Z6_NAUCC and G0VCH6_NAUCC.
- D-glucose 6-phosphate + NADP(+) → pmet_r_0466 in the cytoplasm. glucose 6-phosphate dehydrogenase (arm), encoded by NCAS0H03590 [G0VJI9_NAUCC] or G0V5B0_NAUCC or NCAS0H03590 [G0VJI9_NAUCC].
- pmet_r_0466 + 4.8648e-07 prot_G0VJI9 → 6-O-phosphono-D-glucono-1,5-lactone + H+ + NADPH in the cytoplasm. glucose 6-phosphate dehydrogenase (No1), encoded by NCAS0H03590 [G0VJI9_NAUCC].
- pmet_r_0466 + 4.8648e-07 prot_G0V5B0 → 6-O-phosphono-D-glucono-1,5-lactone + H+ + NADPH in the cytoplasm. glucose 6-phosphate dehydrogenase (No2), encoded by G0V5B0_NAUCC.
- isocitrate + NADP(+) → pmet_r_0659 in the cytoplasm. isocitrate dehydrogenase (NADP) (arm), encoded by G0V5S1_NAUCC or G0V7I2_NAUCC or G0VHE3_NAUCC.
- pmet_r_0659 + 4.7646e-06 prot_G0V5S1 → 2-oxoglutarate + carbon dioxide + NADPH in the cytoplasm. isocitrate dehydrogenase (NADP) (No1), encoded by G0V5S1_NAUCC.
- pmet_r_0659 + 4.7646e-06 prot_G0V7I2 → 2-oxoglutarate + carbon dioxide + NADPH in the cytoplasm. isocitrate dehydrogenase (NADP) (No2), encoded by G0V7I2_NAUCC.
- pmet_r_0659 + 4.7646e-06 prot_G0VHE3 → 2-oxoglutarate + carbon dioxide + NADPH in the cytoplasm. isocitrate dehydrogenase (NADP) (No3), encoded by G0VHE3_NAUCC.
- 6-phospho-D-gluconate + NADP(+) + 3.8052e-06 prot_G0VGR6 → carbon dioxide + D-ribulose 5-phosphate + NADPH in the cytoplasm. phosphogluconate dehydrogenase (No1), encoded by G0VGR6_NAUCC.
- pmet_r_0481 + 3.0864e-07 prot_G0VCH6 + 3.0864e-07 prot_G0VAU4 → 2 glutathione + NADP(+) in the cytoplasm. glutathione oxidoreductase (No2), encoded by G0VAU4_NAUCC and G0VCH6_NAUCC.
- H+ + ornithine → carbon dioxide + putrescine in the cytoplasm. ornithine decarboxylase (EC 4.1.1.17), encoded by G0V5T4_NAUCC.
- putrescine + S-adenosylmethioninamine → 5'-S-methyl-5'-thioadenosine + H+ + spermidine in the cytoplasm. spermidine synthase (EC 2.5.1.16), encoded by G0VJU5_NAUCC.
- S-adenosylmethioninamine + spermidine → 5'-S-methyl-5'-thioadenosine + H+ + spermine in the cytoplasm. spermine synthase (EC 2.5.1.22), encoded by G0VCU1_NAUCC.
- glutathione disulfide + H+ + NADPH → pmet_r_0482 in the mitochondrion. glutathione oxidoreductase (arm), encoded by (G0VCK4_NAUCC and G0VCH6_NAUCC) or (NCAS0B02290 [G0VBI7_NAUCC] and G0VCH6_NAUCC).
- 3.0864e-07 prot_G0VCH6 [cytoplasm] + pmet_r_0482 [mitochondrion] + 3.0864e-07 prot_G0VCK4 [cytoplasm] → 2 glutathione [mitochondrion] + NADP(+) [mitochondrion]. glutathione oxidoreductase (No1), encoded by G0VCK4_NAUCC and G0VCH6_NAUCC.
- isocitrate + NADP(+) → pmet_r_2131 in the mitochondrion. isocitrate dehydrogenase (arm), encoded by G0V5S1_NAUCC or G0V7I2_NAUCC or G0VHE3_NAUCC.
- 4.7646e-06 prot_G0V5S1 [cytoplasm] + pmet_r_2131 [mitochondrion] → 2-oxoglutarate [mitochondrion] + carbon dioxide [mitochondrion] + NADPH [mitochondrion]. isocitrate dehydrogenase (No1), encoded by G0V5S1_NAUCC.
- 4.7646e-06 prot_G0V7I2 [cytoplasm] + pmet_r_2131 [mitochondrion] → 2-oxoglutarate [mitochondrion] + carbon dioxide [mitochondrion] + NADPH [mitochondrion]. isocitrate dehydrogenase (No2), encoded by G0V7I2_NAUCC.
- 4.7646e-06 prot_G0VHE3 [cytoplasm] + pmet_r_2131 [mitochondrion] → 2-oxoglutarate [mitochondrion] + carbon dioxide [mitochondrion] + NADPH [mitochondrion]. isocitrate dehydrogenase (No3), encoded by G0VHE3_NAUCC.
- 3.0864e-07 prot_G0VCH6 [cytoplasm] + pmet_r_0482 [mitochondrion] + 3.0864e-07 prot_G0VBI7 [cytoplasm] → 2 glutathione [mitochondrion] + NADP(+) [mitochondrion]. glutathione oxidoreductase (No2), encoded by NCAS0B02290 [G0VBI7_NAUCC] and G0VCH6_NAUCC.
- isocitrate + NADP(+) → pmet_r_0661 in the peroxisome. isocitrate dehydrogenase (NADP+), peroxisomal (arm), encoded by G0V5S1_NAUCC or G0V7I2_NAUCC or G0VHE3_NAUCC.
- 4.7646e-06 prot_G0V5S1 [cytoplasm] + pmet_r_0661 [peroxisome] → 2-oxoglutarate [peroxisome] + carbon dioxide [peroxisome] + NADPH [peroxisome]. isocitrate dehydrogenase (NADP+), peroxisomal (No1), encoded by G0V5S1_NAUCC.
- 4.7646e-06 prot_G0V7I2 [cytoplasm] + pmet_r_0661 [peroxisome] → 2-oxoglutarate [peroxisome] + carbon dioxide [peroxisome] + NADPH [peroxisome]. isocitrate dehydrogenase (NADP+), peroxisomal (No2), encoded by G0V7I2_NAUCC.
- 4.7646e-06 prot_G0VHE3 [cytoplasm] + pmet_r_0661 [peroxisome] → 2-oxoglutarate [peroxisome] + carbon dioxide [peroxisome] + NADPH [peroxisome]. isocitrate dehydrogenase (NADP+), peroxisomal (No3), encoded by G0VHE3_NAUCC.
- ADP + TRX1 → pmet_r_0974 in the cytoplasm. ribonucleotide reductase (arm), encoded by G0VFY6_NAUCC or G0V6Z9_NAUCC or G0VDZ1_NAUCC or G0VFY6_NAUCC.
- pmet_r_0974 + 0.00095785 prot_G0VFY6 → dADP + H2O + TRX1 disulphide in the cytoplasm. ribonucleotide reductase (No1), encoded by G0VFY6_NAUCC.
- pmet_r_0974 + 0.00095785 prot_G0V6Z9 → dADP + H2O + TRX1 disulphide in the cytoplasm. ribonucleotide reductase (No2), encoded by G0V6Z9_NAUCC.
- pmet_r_0974 + 0.00095785 prot_G0VDZ1 → dADP + H2O + TRX1 disulphide in the cytoplasm. ribonucleotide reductase (No3), encoded by G0VDZ1_NAUCC.
- ADP + TRX1 → pmet_r_0975 in the nucleus. ribonucleotide reductase (arm), encoded by G0VFY6_NAUCC or G0V6Z9_NAUCC or G0VDZ1_NAUCC or G0VFY6_NAUCC.
- 0.00095785 prot_G0VFY6 [cytoplasm] + pmet_r_0975 [nucleus] → dADP [nucleus] + H2O [nucleus] + TRX1 disulphide [nucleus]. ribonucleotide reductase (No1), encoded by G0VFY6_NAUCC.
- 0.00095785 prot_G0V6Z9 [cytoplasm] + pmet_r_0975 [nucleus] → dADP [nucleus] + H2O [nucleus] + TRX1 disulphide [nucleus]. ribonucleotide reductase (No2), encoded by G0V6Z9_NAUCC.
- 0.00095785 prot_G0VDZ1 [cytoplasm] + pmet_r_0975 [nucleus] → dADP [nucleus] + H2O [nucleus] + TRX1 disulphide [nucleus]. ribonucleotide reductase (No3), encoded by G0VDZ1_NAUCC.
- CDP + TRX1 → pmet_r_0976 in the cytoplasm. ribonucleotide reductase (arm), encoded by G0VFY6_NAUCC or G0V6Z9_NAUCC or G0VDZ1_NAUCC or G0VFY6_NAUCC.
- 0.00095785 prot_G0VFY6 + pmet_r_0976 → dCDP + H2O + TRX1 disulphide in the cytoplasm. ribonucleotide reductase (No1), encoded by G0VFY6_NAUCC.
- 0.00095785 prot_G0V6Z9 + pmet_r_0976 → dCDP + H2O + TRX1 disulphide in the cytoplasm. ribonucleotide reductase (No2), encoded by G0V6Z9_NAUCC.
- 0.00095785 prot_G0VDZ1 + pmet_r_0976 → dCDP + H2O + TRX1 disulphide in the cytoplasm. ribonucleotide reductase (No3), encoded by G0VDZ1_NAUCC.
- CDP + TRX1 → pmet_r_0977 in the nucleus. ribonucleotide reductase (arm), encoded by G0VFY6_NAUCC or G0V6Z9_NAUCC or G0VDZ1_NAUCC or G0VFY6_NAUCC.
- 0.00095785 prot_G0VFY6 [cytoplasm] + pmet_r_0977 [nucleus] → dCDP [nucleus] + H2O [nucleus] + TRX1 disulphide [nucleus]. ribonucleotide reductase (No1), encoded by G0VFY6_NAUCC.
- 0.00095785 prot_G0V6Z9 [cytoplasm] + pmet_r_0977 [nucleus] → dCDP [nucleus] + H2O [nucleus] + TRX1 disulphide [nucleus]. ribonucleotide reductase (No2), encoded by G0V6Z9_NAUCC.
- 0.00095785 prot_G0VDZ1 [cytoplasm] + pmet_r_0977 [nucleus] → dCDP [nucleus] + H2O [nucleus] + TRX1 disulphide [nucleus]. ribonucleotide reductase (No3), encoded by G0VDZ1_NAUCC.
- GDP + TRX1 → pmet_r_0978 in the cytoplasm. ribonucleotide reductase (arm), encoded by G0VFY6_NAUCC or G0V6Z9_NAUCC or G0VDZ1_NAUCC or G0VFY6_NAUCC.
- 0.00095785 prot_G0VFY6 + pmet_r_0978 → dGDP + H2O + TRX1 disulphide in the cytoplasm. ribonucleotide reductase (No1), encoded by G0VFY6_NAUCC.
- 0.00095785 prot_G0V6Z9 + pmet_r_0978 → dGDP + H2O + TRX1 disulphide in the cytoplasm. ribonucleotide reductase (No2), encoded by G0V6Z9_NAUCC.
- 0.00095785 prot_G0VDZ1 + pmet_r_0978 → dGDP + H2O + TRX1 disulphide in the cytoplasm. ribonucleotide reductase (No3), encoded by G0VDZ1_NAUCC.
- GDP + TRX1 → pmet_r_0979 in the nucleus. ribonucleotide reductase (arm), encoded by G0VFY6_NAUCC or G0V6Z9_NAUCC or G0VDZ1_NAUCC or G0VFY6_NAUCC.
- 0.00095785 prot_G0VFY6 [cytoplasm] + pmet_r_0979 [nucleus] → dGDP [nucleus] + H2O [nucleus] + TRX1 disulphide [nucleus]. ribonucleotide reductase (No1), encoded by G0VFY6_NAUCC.
- 0.00095785 prot_G0V6Z9 [cytoplasm] + pmet_r_0979 [nucleus] → dGDP [nucleus] + H2O [nucleus] + TRX1 disulphide [nucleus]. ribonucleotide reductase (No2), encoded by G0V6Z9_NAUCC.
- 0.00095785 prot_G0VDZ1 [cytoplasm] + pmet_r_0979 [nucleus] → dGDP [nucleus] + H2O [nucleus] + TRX1 disulphide [nucleus]. ribonucleotide reductase (No3), encoded by G0VDZ1_NAUCC.
- H+ + NADPH + TRX1 disulphide → pmet_r_1039 in the mitochondrion. thioredoxin reductase (NADPH) (arm), encoded by (G0VER9_NAUCC and G0VJ29_NAUCC) or (G0VER9_NAUCC and G0VCH6_NAUCC) or (G0VER9_NAUCC and G0VJ29_NAUCC).
- 8.3417e-06 prot_G0VJ29 [cytoplasm] + pmet_r_1039 [mitochondrion] + 8.3417e-06 prot_G0VER9 [cytoplasm] → NADP(+) [mitochondrion] + TRX1 [mitochondrion]. thioredoxin reductase (NADPH) (No1), encoded by G0VER9_NAUCC and G0VJ29_NAUCC.
- 3.0864e-07 prot_G0VCH6 [cytoplasm] + pmet_r_1039 [mitochondrion] + 3.0864e-07 prot_G0VER9 [cytoplasm] → NADP(+) [mitochondrion] + TRX1 [mitochondrion]. thioredoxin reductase (NADPH) (No2), encoded by G0VER9_NAUCC and G0VCH6_NAUCC.